Organism: Methylophaga lonarensis MPL. Proteins placed by automatic annotation (unreviewed entries).

Sub-pathway: (R)-lactate from methylglyoxal
Step 1 of 2: lactoylglutathione lyase (EC 4.4.1.5). Genes: MPL1_04252 (M7PSY6)
  (R)-S-lactoylglutathione = methylglyoxal + glutathione [RHEA:19069]
Step 2 of 2: hydroxyacylglutathione hydrolase (EC 3.1.2.6). Genes: gloB (MPL1_10282, M7NYY4)
  an S-(2-hydroxyacyl)glutathione + H2O = a 2-hydroxy carboxylate + glutathione + H(+) [RHEA:21864]

Pathway: methylglyoxal degradation (secondary metabolite metabolism) in Methylophaga lonarensis MPL.
